Fatty acid metabolism in Capsicum annuum

Class: Lipid metabolism. Proteins placed by automatic annotation (unreviewed entries).

Other members. Genes: T459_20788 (A0A1U8FLY9)
